# Chlorocyclohexane and chlorobenzene degradation - Helcobacillus massiliensis
KEGG pathway hmm00361
Organism: Helcobacillus massiliensis (Prokaryotes > Bacteria > Actinomycetota > Helcobacillus)
Projected from a reference pathway through KEGG orthologs, so not all of it need apply to this organism.
Only part of this genome's gene assignments is listed here.
Class: Metabolism > Xenobiotics biodegradation and metabolism

Reactions:
  2,5-Dichloro-carboxymethylenebut-2-en-4-olide => 2,5-Dichloro-4-oxohex-2-enedioate. 2,5-Dichloro-carboxymethylenebut-2-en-4-olide + H2O <=> 2,5-Dichloro-4-oxohex-2-enedioate (R06835, EC 3.1.1.45). Catalysed by carboxymethylenebutenolidase: R3I40_08410.
  cis-2-Chloro-4-carboxymethylenebut-2-en-1,4-olide => 2-Chloromaleylacetate. cis-2-Chloro-4-carboxymethylenebut-2-en-1,4-olide + H2O <=> 2-Chloromaleylacetate (R05511, EC 3.1.1.45). Catalysed by carboxymethylenebutenolidase: R3I40_08410.
  trans-4-Carboxymethylenebut-2-en-4-olide => 2-Maleylacetate. trans-4-Carboxymethylenebut-2-en-4-olide + H2O <=> 2-Maleylacetate (R06838, EC 3.1.1.45). Catalysed by carboxymethylenebutenolidase: R3I40_08410.
  cis-4-Carboxymethylenebut-2-en-4-olide => 2-Maleylacetate. cis-4-Carboxymethylenebut-2-en-4-olide + H2O <=> 2-Maleylacetate (R03893, EC 3.1.1.45). Catalysed by carboxymethylenebutenolidase: R3I40_08410.
  Protoanemonin => cis-Acetylacrylate. Protoanemonin + H2O <=> cis-Acetylacrylate (R05510, EC 3.1.1.45). Catalysed by carboxymethylenebutenolidase: R3I40_08410.
  2,3,5-Trichlorodienelactone => 2,3,5-Trichloromaleylacetate. 2,3,5-Trichlorodienelactone + H2O <=> 2,3,5-Trichloromaleylacetate (R09136, EC 3.1.1.45). Catalysed by carboxymethylenebutenolidase: R3I40_08410.
